Organism: Streptomyces cadmiisoli. Proteins placed by automatic annotation (unreviewed entries).

Member: ribonucleoside-diphosphate reductase (EC 1.17.4.1). Genes: DN051_14255 (A0A2Z4IXG5), DN051_14250 (A0A2Z4IXW4)
  a 2'-deoxyribonucleoside 5'-diphosphate + [thioredoxin]-disulfide + H2O = a ribonucleoside 5'-diphosphate + [thioredoxin]-dithiol [RHEA:23252]

Pathway: DNA replication (genetic information processing) in Streptomyces cadmiisoli.
